Organism: Triticum dicoccoides
Source: MapMan bin assignment (PLAZA 5.0)

Genes assigned to this bin (1):
- TRIDC3AG030350

MapMan bin: RNA processing > organelle machinery > RNA modification > C-to-U RNA editing > PPR-type RNA editing factor activities > RNA editing factor (PDM2)
Identifier: 16.11.3.3.4.60
Parent bin: RNA processing > organelle machinery > RNA modification > C-to-U RNA editing > PPR-type RNA editing factor activities
